# Glycoside Hydrolase family GH32

CAZy family.
Activities in Family: Levan fructotransferase (DFA-IV-forming) (EC 4.2.2.16);
Mechanism: Retaining a
Clan: GH-J
3D Structure Status: 5-fold β-propeller
Catalytic Nucleophile/Base: Asp
Catalytic Proton Donor: Glu

Activities (name, then the residues and bonds around the reacting bond, then the reactant):
EC 3.2.1.7: inulin endo-b-2,1-fructosidase bDFruf 2,1 bDFruf 2,1 bDFruf 2,1 bDFruf H2O
EC 3.2.1.26: sucrose b-2,1-fructosidase [bDFruf 2,1 aDGlcp] H2O
EC 3.2.1.64: levan exo-b-2,6-fructobiosidase [bDFruf 2,6 bDFruf 2,6 bDFruf 2,6 bDFruf H2O
EC 3.2.1.65: levan endo-b-2,6-fructosidase bDFruf 2,6 bDFruf 2,6 bDFruf 2,6 bDFruf H2O
EC 3.2.1.153: inulin exo-b-2,1-fructosidase [bDFruf 2,1 bDFruf 2,1 bDFruf H2O
EC 3.2.1.154: levan exo-b-2,6-fructosidase [bDFruf 2,6 bDFruf 2,6 bDFruf H2O
EC 3.2.1.-: 6-kesose b-2,6-fructose [bDFruf 2,6 bDFruf 2,1 aDGlcp] H2O
EC 2.4.1.10: levansucrase [bDFruf 2,6 bDFruf 2,6 bDFruf a-2,1-aDGlcp]
EC 2.4.1.99: sucrose:sucrose fructosyltransferase [bDFruf 2,1 bDFruf 2,1 aDGlcp] a-2,1-aDGlcp]
EC 2.4.1.100: 2,1-fructan:2,1-fructan 1-fructosyltransferase bDFruf 2,1 bDFruf 2,1 bDFruf 2,1 bDFruf a-2,1-bDFruf
EC 2.4.1.243: 6G-fructosyltransferase aDGlcp 1,2 bDFruf 2,6 aDGlcp 1,2 bDFruf a-1,2-bDFruf
EC 2.4.1.-: cycloinulo-oligosaccharide fructanotransferase bDFruf 2,1 bDFruf 2,1 bDFruf 2,1 bDFruf(cyclic) a-2,1-bDFruf
EC 2.4.1.-: sucrose:sucrose 6-fructosyltransferase (6-SST) [bDFruf 2,6 bDFruf 2,1 aDGlcp] a-2,1-aDGlcp]
EC 2.4.1.-: sucrose 6 acetate b-2,1-fructosyltransferase [bDFruf 2,1 aDGlcp_6Ac] a-2,1-aDGlcp]
Characterized enzymes:
invertase / inulinase (LevJ), EC 3.2.1.26, 3.2.1.153 - Actinomyces naeslundii T14V; GenBank AAA67876.1; UniProt Q44109
β-fructosidase (GH32-1; EUBREC_0257), EC 3.2.1.26 - Agathobacter rectalis ATCC 33656; GenBank ACR74061.1; UniProt C4ZAK0
β-fructosidase (GH32-3; ANBU17_15490), EC 3.2.1.26 - Anaerostipes butyraticus JCM 17466; GenBank GFO85652.1; UniProt A0A916Q7K1
β-fructosidase (Scrb_2; GH32-1; ANBU17_09520), EC 3.2.1.26 - Anaerostipes butyraticus JCM 17466; GenBank GFO84605.1; UniProt A0A916Q8H4
β-fructosidase (ScrB; ANCC_10700), EC 3.2.1.26 - Anaerostipes caccae JCM 13470; GenBank BCD35034.1
β-fructosidase (GH32-1; DO83_03400), EC 3.2.1.26 - Anaerostipes hadrus BPB5; GenBank AQP38736.1; UniProt A0A173T8W3
β-fructosidase (GH32-4; DO83_10515), EC 3.2.1.26 - Anaerostipes hadrus BPB5; GenBank AQP39972.1; UniProt A0A1Q2C894
β-fructosidase (GH32-2; DO83_03965), EC 3.2.1.26 - Anaerostipes hadrus BPB5; GenBank AQP38830.1; UniProt A0A1Q2C595
inulin exo-β-2,1-fructosidase (InuA), EC 3.2.1.153 - Arthrobacter sp. MN8; GenBank AGC01505.1; UniProt A0A0F6MV26; PDB 8I12
endo-inulinase (Inu1), EC 3.2.1.7 - Arthrobacter sp. S37; GenBank CAB63119.1; UniProt Q9RBA5
endolevanase (LevB1) (partial), EC 3.2.1.65 - Bacillus licheniformis IBT-ALM / IBt1; GenBank AHK25455.1; UniProt W8GV60; PDB 9H8I
endo-levanase, EC 3.2.1.65 - Bacillus sp. L7; GenBank CAA73180.1; UniProt O31411
invertase (SacA;BSU38040;IPA-50D), EC 3.2.1.26 - Bacillus subtilis subsp. subtilis str. 168; GenBank AAA22723.1; UniProt A8HU42, P07819
levanase (SacC; BSU27030), EC 3.2.1.65 - Bacillus subtilis subsp. subtilis str. 168; GenBank CAB14645.1; UniProt A0A6M3ZED6, P05656
endo-levanase (YveB;LevB;BSU34460), EC 3.2.1.65 - Bacillus subtilis subsp. subtilis str. 168; GenBank CAB08014.1; UniProt A0A6M4JPE5, O07003
β-fructanase (FruA;ScrL), EC 3.2.1.26, 3.2.1.64, 3.2.1.65 - Bacteroides fragilis BF-1; GenBank AAA22924.1; UniProt Q45155
β-fructofuranosidase (BT1759; BT_1759), EC 3.2.1.26, 3.2.1.64, 3.2.1.153 - Bacteroides thetaiotaomicron VPI-5482; GenBank AAO76866.1; UniProt Q8A6W7
exo-β-fructofuranosidase (BT3082; BT_3082), EC 3.2.1.26, 3.2.1.64, 3.2.1.153 - Bacteroides thetaiotaomicron VPI-5482; GenBank AAO78188.1; UniProt Q8A373
endo-β-2,6-fructanase / endo-levanase (BT1760; BT_1760), EC 3.2.1.65 - Bacteroides thetaiotaomicron VPI-5482; GenBank AAO76867.1; UniProt Q8A6W6; PDB 6R3R, 6R3U, 7ZNR, 7ZNS, 8A9Y, 8AA0, 8AA2
exo-β-fructofuranosidase (BT1765; BT_1765), EC 3.2.1.26, 3.2.1.64 - Bacteroides thetaiotaomicron VPI-5482; GenBank AAO76872.1; UniProt Q8A6W1
β-fructofuranosidase (CscA), EC 3.2.1.26 - Bifidobacterium adolescentis G1; GenBank BAJ21238.1; UniProt E1CPU4
β-fructosidase (BfrA), EC 3.2.1.26 - Bifidobacterium animalis subsp. lactis DSM 10140(T); GenBank CAD26970.1; UniProt Q564C7, Q84F22
β-fructofuranosidase (FosC; Bbr_1324), EC 3.2.1.26 - Bifidobacterium breve UCC2003; GenBank AAT28190.1; UniProt F9Y237, Q4JEX8
inulin exo-β-2,1-fructosidase (BBDE_1523), EC 3.2.1.153 - Bifidobacterium dentium JCM 1195 = DSM 20436; GenBank BAQ27517.1
β-fructofuranosidase, EC 3.2.1.26 - Bifidobacterium longum KN29.1; GenBank ABN04092.1; UniProt A2TLS9; PDB 3PIG, 3PIJ
sucrose-6-P hydrolase (ScrB;SacA;CAC0425), EC 3.2.1.26 - Clostridium acetobutylicum ATCC 824; GenBank AAF35841.1; UniProt Q7D471, Q9L8G4
invertase, EC 3.2.1.26 - Clostridium beijerinckii; GenBank AAC99322.1; UniProt Q9ZHJ7
β-fructosidase (GH32-1; COEU31_05240), EC 3.2.1.26 - Coprococcus eutactus JCM 31265; GenBank GFO93478.1; UniProt A0AAI9K369
β-fructosidase (SacA; GH32-2; COEU31_16540, EC 3.2.1.26 - Coprococcus eutactus JCM 31265; GenBank GFO94608.1; UniProt A0AAI9NYB8
sucrose-6-P hydrolase (ScrB;Cgl2643;Cg2643), EC 3.2.1.26 - Corynebacterium glutamicum ATCC 13032; GenBank BAC00037.1; UniProt Q8NMD5
sucrose hydrolase (CscA), EC 3.2.1.26 - Escherichia coli; GenBank AAP79503.1; UniProt O86076
invertase (CscA), EC 3.2.1.26 - Escherichia coli B-62; GenBank AAC33123.1; UniProt O86076
invertase (CscA), EC 3.2.1.26 - Escherichia coli EC3132; GenBank CAA57219.1; UniProt P40714
β-fructosidase (CG447_09260), EC 3.2.1.26 - Faecalibacterium prausnitzii A2165; GenBank ATP01188.1
β-fructofuranosidase (FperFFase;FPB0191_01269), EC 3.2.1.26 - Frischella perrara PEB0191; GenBank AJA45090.1; UniProt A0A0A7S0J1; PDB 7VCO, 7VCP
levanase (SurC), EC 3.2.1.65 - Geobacillus stearothermophilus ATCC 12980; GenBank AAB97112.1; UniProt P94469
exo-inulinase (InuA), EC 3.2.1.153 - Geobacillus stearothermophilus KP1289; GenBank BAC45010.1; UniProt Q8GI55
invertase (SurA), EC 3.2.1.26 - Geobacillus stearothermophilus NUB36; GenBank AAB38976.1; UniProt P94466
levanase (LsdB), EC 3.2.1.65 - Gluconacetobacter diazotrophicus SRT4 CBS 550.94; GenBank AAF16405.1; UniProt Q9RBJ1
invertase (Inv1417; AD937_07035), EC 3.2.1.26 - Gluconobacter japonicus LMG 1417; GenBank KXV26505.1
invertase (ScrB), EC 3.2.1.26 - Klebsiella pneumoniae 1033-5P14; GenBank CAA40659.1; UniProt P27217
inulinase / fructan hydrolase (LevH1), EC 3.2.1.153 - Lacticaseibacillus casei IAM 1045; GenBank BAD88632.1; UniProt Q5H7T0
β-fructosidase (FosE), EC 3.2.1.65 - Lacticaseibacillus paracasei 1195; GenBank ABD57319.1; UniProt Q27J21
fructan β-fructosidase / inulinase (Inu; InuB41), EC 3.2.1.7 - Lacticaseibacillus paracasei subsp. paracasei DSM 23505; GenBank AKA87712.1; UniProt A0A0E3KC98
β-fructofuranosidase (SacA;LPST_C0153), EC 3.2.1.26 - Lactiplantibacillus plantarum ST-III; GenBank ADN97377.1; UniProt E1TRE0
sucrose-6-phosphate hydrolase (LgAs32; LGAS_1779), EC 3.2.1.26 - Lactobacillus gasseri ATCC 33323 = JCM 1131; GenBank ABJ61066.1; UniProt A0A806A0W7, D1YK18; PDB 6NU7, 6NU8
invertase (ScrB;SacA), EC 3.2.1.26 - Lactococcus lactis NIZO R5; GenBank AAA25218.1; UniProt Q04937, Q797W8
inulin exo-β-2,1-fructosidase (MfFEH; J0P97_13015), EC 3.2.1.153 - Microbacterium flavum DSM 18909; GenBank MBT8798983.1; UniProt A0ABS5XWR2
sucrose/inulin exo-β-2,1-fructosidase (MfFFase1; J0P97_08245), EC 3.2.1.26, 3.2.1.153 - Microbacterium flavum DSM 18909; GenBank MBT8798059.1; UniProt A0ABS5XU61
sucrose β-2,1-fructosidase (MfFFase2; J0P97_08250), EC 3.2.1.26 - Microbacterium flavum DSM 18909; GenBank MBT8798060.1; UniProt A0ABS5XU47
2,6-β-fructan 6-levanbiohydrolase (LevM), EC 3.2.1.64 - Microbacterium laevaniformans ATCC 15953; GenBank BAB59060.1; UniProt Q93R69
levan fructotransferase (LftM), EC 4.2.2.16 - Microbacterium sp. AL-210; GenBank AAG01554.1; UniProt Q9EVQ9
β-fructofuranosidase (SacA; FF33), EC 3.2.1.26 - Microbulbifer sp. JAM-3301; GenBank BAL70276.1; UniProt H7CE75
endo-inulinase (Inu; IN33), EC 3.2.1.7 - Microbulbifer sp. JAM-3301; GenBank BAL70278.1; UniProt H7CE76
cycloinulo-oligosaccharide fructanotransferase, EC 2.4.1.- - Niallia circulans MCI2554; GenBank BAA24360.1; UniProt O52973
levan fructosyltransferase (Lft), EC 4.2.2.16 - Paenarthrobacter nicotinovorans GS-9; GenBank BAA24915.1; UniProt O50585
levan fructotransferase (DFA-IV-forming) (LftA), EC 4.2.2.16 - Paenarthrobacter ureafaciens K-2032; GenBank AAF73829.1; UniProt Q9KJD0; PDB 4FFF, 4FFG, 4FFH, 4FFI
cycloinulo-oligosaccharide fructanotransferase (Cft), EC 2.4.1.- - Paenibacillus macerans CFC1; GenBank AAG47946.1; UniProt Q9F0I5
levanase (LelA), EC 3.2.1.65 - Paenibacillus polymyxa CF43; GenBank CAA81392.1; UniProt Q45372
cycloinulo-oligosaccharide fructanotransferase (CFTase), EC 2.4.1.- - Paenibacillus polymyxa MG-CF6; GenBank BAM74653.1; UniProt L8AYK6
exo-inulinase (Inu3), EC 3.2.1.153 - Paenibacillus polymyxa MGL21; GenBank AAL82575.1; UniProt Q8RLU2
cycloinulo-oligosaccharide fructanotransferase (Cft;CFTase), EC 2.4.1.- - Paenibacillus polymyxa MGL21; GenBank AAL82574.1; UniProt Q8RLU3
exo-β-1,2-fructosidase / fructanase (FruA;BWX39_02900), EC 3.2.1.153 - Prevotella intermedia ATCC 25611 = DSM 20706; GenBank APW31681.1; UniProt A0A1P8JD73, C8KIP0
β-fructosidase A (FruA), EC 3.2.1.26 - Priestia megaterium ATCC 14581; GenBank AAM19071.1; UniProt Q8GM36
inulin endo-β-2,1-fructosidase (SacAP2; FruA; EQG57_07990), EC 3.2.1.7 - Priestia megaterium NBRC 15308 = ATCC 14581; GenBank QCY24540.1
sucrose β-2,1-fructosidase (SacAP3; EQG57_19615), EC 3.2.1.26, 2.4.1.- - Priestia megaterium NBRC 15308 = ATCC 14581; GenBank QCY26665.1
sucrose β-2,1-fructosidase (SacAP1; EQG57_20070), EC 3.2.1.26 - Priestia megaterium NBRC 15308 = ATCC 14581; GenBank QCY26750.1
endo-inulinase (Inu1), EC 3.2.1.7 - URL Pseudomonas mucidolens; GenBank AAF24999.1; UniProt Q9RGC0
exo-inulinase (Inu2), EC 3.2.1.153 - URL Pseudomonas mucidolens; GenBank AAF44125.1; UniProt Q9LAL1
β-fructosidase (M72_24121), EC 3.2.1.26 - Roseburia faecis M72; GenBank CRL35568.1; UniProt A0A0M6WGE1
β-fructosidase (SacC; RIL182_04003), EC 3.2.1.26 - Roseburia intestinalis L1-82; GenBank VCV24083.1; UniProt C7G9C0
β-fructosidase, EC 3.2.1.26 - Roseburia inulinivorans DSM 16841 A2-194; GenBank ADF57367.1; UniProt C0FYJ5
invertase (ScrB), EC 3.2.1.26 - Salmonella typhimurium; GenBank CAA47974.1; UniProt P37075
exo-inulinase (InuA;InuAGN25), EC 3.2.1.153 - Sphingobacterium sp. GN25; GenBank AGC01503.1; UniProt A0A0E3D7Z1
inulinase (InuA;InuAJB13), EC 3.2.1.153 - Sphingomonas sp. JB13; GenBank AFE82292.1; UniProt A0A0F6MTX2
invertase (ScrB), EC 3.2.1.26 - Staphylococcus xylosus; GenBank CAA47970.1; UniProt Q05936
fructan β-fructosidase (FruA), EC 3.2.1.7, 3.2.1.65 - Streptococcus mutans GS-5; GenBank AAA26889.1; UniProt Q03174
invertase (ScrB), EC 3.2.1.26 - Streptococcus mutans GS-5; GenBank AAA26972.1; UniProt P13522
β-fructosidase (SusH;SP1795;SP_1795), EC 3.2.1.26 - Streptococcus pneumoniae TIGR4; GenBank AAK75868.1; UniProt A0A0H2URL9, Q97P49
sucrose-6-P hydrolase (ScrH;SP1724), EC 3.2.1.26 - Streptococcus pneumoniae TIGR4; GenBank AAK75801.1; UniProt A0A0H2URG2, Q97PB6
sucrose-6-phosphate hydrolase (ScrB), EC 3.2.1.26 - Streptococcus sobrinus S68598
β-2,6-fructan 6-levanbiohydrolase (Lf2), EC 3.2.1.64 - Streptomyces exfoliatus F3-2; GenBank BAC54106.1; UniProt Q8GI79
invertase/inulinase (BfrA;Tm1414), EC 3.2.1.7, 3.2.1.26 - Thermotoga maritima MSB8; GenBank AAD36485.1; UniProt G4FFE9, O33833; PDB 1UTW, 1UYP, 1W2T
invertase (Inv), EC 3.2.1.26 - uncultured bacterium; GenBank ACN59531.1; UniProt C0LIF8
invertase (Inv2; UnInv2), EC 3.2.1.26 - uncultured bacterium; GenBank ADZ31185.1; UniProt F1CGX0
β-fructofuranosidase (MetaPbio_Contig10a_40--FOS), EC 3.2.1.26 - uncultured bacterium; GenBank CCG34932.1; UniProt S6CPR8
β-fructofuranosidase (MetaPbio_contig9a_30c--FOS), EC 3.2.1.26 - uncultured bacterium; GenBank CCG34775.1; UniProt S6CPG6
invertase (ScrB), EC 3.2.1.26 - Vibrio alginolyticus; GenBank AAA27562.1; UniProt P13394
invertase (InvA; B46; ZMO0942), EC 3.2.1.26 - Zymomonas mobilis subsp. mobilis ZM4 = ATCC 31821; GenBank AAV89566.1; UniProt P0DJA7
invertase E1 (InvA), EC 3.2.1.26 - Zymomonas mobilis Z6C; GenBank BAA01258.1; UniProt P0DJA7, P35636, P35636
invertase A (SacA), EC 3.2.1.26 - Zymomonas mobilis ZM1; GenBank AAA27701.1; UniProt F8DVG5, P22632, P35636
sucrose:sucrose 1-fructosyltransferase (Sst2; Atq1-SST2; Atq1-SST-2), EC 2.4.1.99 - Agave tequilana; GenBank AFJ21577.1; UniProt I1ZBQ5
fructan:fructan 6G-fructosyltransferase (Fft1), EC 2.4.1.243 - Agave tequilana; GenBank AFJ21572.1; UniProt I1ZBQ0
cell wall invertase (Cwinv1; AtqCwinv-1), EC 3.2.1.26 - Agave tequilana; GenBank AFJ21574.1; UniProt I1ZBQ2
fructan:fructan 6G-fructosyltransferase (Fft1; Atq6G-FFT1), EC 2.4.1.243 - Agave tequilana; GenBank AFJ21578.1; UniProt I1ZBQ6
sucrose:sucrose 1-fructosyltransferase (Sst1;1-SST), EC 2.4.1.99 - Agave tequilana; GenBank ABG00265.1; UniProt A7RDD3
sucrose:sucrose 1-fructosyltransferase, EC 2.4.1.99 - Allium cepa; GenBank CAA03099.1
invertase (Inv), EC 3.2.1.26 - Allium cepa; GenBank CAA06839.1; UniProt O81083
sucrose:sucrose 1-fructosyltransferase (SST-1;1-SST), EC 2.4.1.99 - Allium cepa; GenBank CAA06838.1; UniProt O81082
fructan:fructan 6G-fructosyltransferase (6-G FFT;6G-FFT), EC 2.4.1.243 - Allium cepa; GenBank CAA69170.1; UniProt P92916
β-fructofuranosidase (SucA), EC 3.2.1.26 - Amylomyces rouxii CBS 438.76; GenBank BAM95319.1; UniProt M1VKR3
invertase (AtBFruct4;Fruct4;AtbFruct4;At1g12240), EC 3.2.1.26 - Arabidopsis thaliana; GenBank AAG12569.1; UniProt Q39041, Q7DLW9, Q8L3Z1, Q8L488, Q8L4G6, Q8L4T3, Q8L4U9, Q8L514, Q8LGP2
At1g62660 (invertase;AtBFruct3;Fruct3;AtcwINV2), EC 3.2.1.26 - Arabidopsis thaliana; GenBank AAN18078.1; UniProt A0A1P8AWL7, A0A1P8AWQ1, Q42567, Q43348, Q94BX0, Q9SI83, Q9SXD2
cell-wall invertase 1 (AtBFruct1;Fruct1;AtcwINV1;At3g13790), EC 3.2.1.26 - Arabidopsis thaliana; GenBank AAK76450.1; UniProt A0A1I9LRX7, A0A5S9XBW4, C0Z257, F4JEJ0, Q43866, Q9LIB8; PDB 2AC1, 2OXB, 2QQU, 2QQV, 2QQW, 2XQR
invertase 4 (Atfruct6;AtcwINV4;At2g36190), EC 3.2.1.26 - Arabidopsis thaliana; GenBank AAD21446.2; UniProt Q8L5V2, Q8W413
fructan 1-exohydrolase (AlEH2), EC 3.2.1.153 - Arctium lappa; GenBank BAR88557.1; UniProt A0A0H5AH66
fructan:fructan 1-fructosyltransferase (AlFt1;1-FEH), EC 2.4.1.100 - Arctium lappa; GenBank BAJ24841.1; UniProt E2RV71
fructan 1-exohydrolase (AlEH1;1-FEH), EC 3.2.1.153 - Arctium lappa; GenBank BAL73222.1; UniProt I0FXI5
fructan:fructan 6G-fructosyltransferase (AoFT1;6-G FFT;6G-FFT), EC 2.4.1.243 - Asparagus officinalis; GenBank BAD89564.1; UniProt Q5FC15
exo-inulinase (Inu1), EC 3.2.1.153 - Aspergillus awamori var. 2250; GenBank CAC44220.1; UniProt Q96TU3; PDB 1Y4W, 1Y9G, 1Y9M
endo-inulinase (Inu2), EC 3.2.1.7 - Aspergillus ficuum ATCC 16882; GenBank CAA07345.1; UniProt C5J3N4, O94220; PDB 3RWK, 3SC7
sucrose:sucrose 1-fructosyltransferase (1-Sst), EC 2.4.1.99 - Aspergillus foetidus; GenBank CAA04131.1; UniProt O42801
β-fructofuranosidase (FopA), EC 3.2.1.26 - Aspergillus japonicus ATCC 20611; GenBank BAB67771.1; UniProt Q96VC5
fructosyltransferase (FT), EC 2.4.1.100 - Aspergillus japonicus CB05; GenBank ADK46938.1; UniProt F1ADK9, Q1W3Z7; PDB 3LDK, 3LDR, 3LEM, 3LF7, 3LFI, 3LIG, 3LIH
fructosyltransferase (AKAW_06215), EC 2.4.1.100 - Aspergillus luchuensis IFO 4308; GenBank GAA88101.1; UniProt A0ABF7PII4, G7XM46; PDB 5XH8, 5XH9, 5XHA
exo-inulinase (InuE), EC 3.2.1.153 - Aspergillus niger 12; GenBank BAD01476.1; UniProt Q76HP6
endo-inulinase A (InuA), EC 3.2.1.7 - Aspergillus niger 12; GenBank BAA33797.1; UniProt O74641
endo-inulinase B (InuB), EC 3.2.1.7 - Aspergillus niger 12; GenBank BAA33798.1; UniProt O74642
endoinulinase (EndoInu), EC 3.2.1.7 - URL Aspergillus niger 9891; GenBank AAN64131.1; UniProt Q874R2, Q8J229
inulinase (InuA1), EC 3.2.1.7 - Aspergillus niger AF10; GenBank AAK43726.1; UniProt O74641, Q96WZ8
β-fructofuranosidase / invertase (Suc1), EC 3.2.1.26 - Aspergillus niger B60 S33920
invertase (SucA;Suc1;An08g11070;ANI_1_2508074), EC 3.2.1.26 - Aspergillus niger CBS 513.88; GenBank ABB59678.1; UniProt A2QSK6, Q0ZR37
invertase (SucB; An15g00320) (intracellular), EC 3.2.1.26 - Aspergillus niger CBS 513.88; GenBank ABB59679.1; UniProt A2R4G3, Q0ZR36
exo-inulinase E (InuE;Inu1;An12g08280), EC 3.2.1.153, 2.4.1.99 - Aspergillus niger CBS 513.88; GenBank ABB59682.1; UniProt A2R0E0
invertase (Ifv), EC 3.2.1.26 - Aspergillus niger GH1; GenBank ADR80690.1; UniProt E5LLD8, K4K2F9
invertase (Sir-1), EC 3.2.1.26 - Aspergillus niger IBT10sb; GenBank AAC08047.1; UniProt O13388
fructosyltransferase (Fts1), EC 2.4.1.100 - Aspergillus niger QU10; GenBank AHC54391.1; UniProt V9SEC7
β-fructosidase (BfrA) / levan and- neolevan- β-2,6-fructosyltransferas, EC 3.2.1.26, 2.4.1.- - Aspergillus oryzae FS4; GenBank AHY94898.1; UniProt A0A024A3C6
fructosyltransferase (AoFT;AO090701000400), EC 2.4.1.- - Aspergillus oryzae RIB40; GenBank BAE62112.1; UniProt Q2U8K3
2,1-fructan:2,1-fructan 1-fructosyltransferase (Sft;SftA), EC 2.4.1.100 - Aspergillus sydowii IAM 2544; GenBank CAB89083.1; UniProt Q9P853
invertase (cell-wall) (BObetaFRUCT1), EC 3.2.1.26 - Bambusa oldhamii; GenBank ABB77249.1; UniProt Q2XQ21
invertase (cell-wall) (BObetaFRUCT2), EC 3.2.1.26 - Bambusa oldhamii; GenBank ABB77250.1; UniProt Q2XQ20
invertase (vacuolar) (BObetaFRUCT3), EC 3.2.1.26 - Bambusa oldhamii; GenBank ABB77251.1; UniProt Q2XQ19
fructan b-(2,6)-fructosidase (Fru-1;6-FEH), EC 3.2.1.154 - Beta vulgaris; GenBank CAD48404.1; UniProt Q70XE6
β-fructofuranosidase (invertase; Suc1; BmSuc1), EC 3.2.1.26 - Bombyx mori; GenBank BAG30882.1; UniProt B2DD57
β-fructofuranosidase (BmSUC1), EC 3.2.1.26 - Bombyx mori Fuyo x Tsukubane; GenBank BCD57653.1; UniProt A0A6F8Z6Y2; PDB 7BWB, 7BWC
acid invertase (AI7-3), EC 3.2.1.26 - Brassica oleracea; GenBank AAG36943.1; UniProt A0A3P6EXQ9, Q9FQ61
acid invertase (AI6-1), EC 3.2.1.26 - Brassica oleracea; GenBank AAG36942.1; UniProt A0A3P6GKC0, Q9FQ62
fructan 1-exohydrolase (1-FEH), EC 3.2.1.153 - Bromus pictus; GenBank ACZ65470.1; UniProt D2IGW7
β-fructofuranosidase (Inv;CmINV), EC 3.2.1.26 - Ceratocystis moniliformis CMW 10134; GenBank AGV22100.1; UniProt T2C607
fructan fructan 1-fructosyltransferase (1-FFT), EC 2.4.1.100 - Cichorium intybus; GenBank AAD00558.1; UniProt Q9ZR96
invertase, EC 3.2.1.26 - Cichorium intybus; GenBank CAA72062.1; UniProt Q9ZR54, V9LTM5
sucrose:sucrose 1-fructosyl transferase (1-SST), EC 2.4.1.99 - Cichorium intybus; GenBank AAB58909.1; UniProt O24459
fructan b-(2,1)-fructosidase / fructan 1-exohydrolase I (1-FEH I), EC 3.2.1.153 - Cichorium intybus; GenBank CAC19366.1; UniProt A0A0K0KU50, Q9FNS9, V9LTH3, V9LTP0
fructan 1-exohydrolase IIb (1-FEH IIb), EC 3.2.1.7 - Cichorium intybus; GenBank CAC37923.1; UniProt A0A0K0KUJ3, Q93X59, V9LTI5, V9LTP1
fructan b-(2,1)-fructosidase; fructan 1-exohydrolase IIa (1-FEH IIa), EC 3.2.1.153 - Cichorium intybus; GenBank CAC37922.1; UniProt Q93X60, V9LTK7; PDB 1ST8, 2ADD, 2ADE, 2AEY, 2AEZ
fructan fructan 1-fructosyltransferase (1-FFT), EC 2.4.1.100 - Cynara cardunculus var. scolymus; GenBank CAA04120.2; UniProt O65778
sucrose:sucrose 1-fructosyltransferase (1-SST), EC 2.4.1.99 - Cynara cardunculus var. scolymus; GenBank CAA70855.1; UniProt O23786
invertase 1 (Inv1;Inva1*DC1), EC 3.2.1.26 - Daucus carota; GenBank AAA03516.1; UniProt P26792
invertase (isoform I;Inv*DC4 ), EC 3.2.1.26 - Daucus carota; GenBank CAA53098.1; UniProt P80065
invertase, EC 3.2.1.26 - Daucus carota; GenBank CAA53099.1; UniProt P80065
invertase (Inv3;Inv*Dc3) (insoluble), EC 3.2.1.26 - Daucus carota; GenBank CAA55188.1; UniProt Q39693
invertase (isoform II;Inv*Dc5), EC 3.2.1.26 - Daucus carota; GenBank CAA47636.1; UniProt Q42722
invertase 4 (Inv*Dc4'), EC 3.2.1.26 - Daucus carota; GenBank CAA77268.1; UniProt Q9ZR32
2,1-fructan:2,1-fructan 1-fructosyltransferase (FFT), EC 2.4.1.100 - Echinops ritro; GenBank CAH18891.1; UniProt Q0PCC9
invertase (Suc2;AgSUC2;AFR529W), EC 3.2.1.26 - Eremothecium gossypii ATCC 10895; GenBank AAS53900.1; UniProt Q752P4
invertase (Inv1), EC 3.2.1.26 - Hansenula anomala CBS5759, ATCC8168; GenBank CAA56684.1; UniProt P40912
1,2-β-fructan 1F-fructosyltransferase (FFT-1;1-FFT), EC 2.4.1.100 - Helianthus tuberosus; GenBank AAW04794.1; UniProt O81985
sucrose:sucrose 1-fructosyltransferase (1-SST), EC 2.4.1.99 - Helianthus tuberosus; GenBank AAW04795.1; UniProt O81986
sucrose:fructan 6-fructosyltransferase (6-SFT), EC 2.4.1.10 - Hordeum vulgare; GenBank AAW04797.1; UniProt Q96466
soluble acid invertase (Inv1;HvInv1;Sai), EC 3.2.1.26 - Hordeum vulgare; GenBank CAF22241.1; UniProt Q6KCH6
apoplastic invertase 1 (CwInw1), EC 3.2.1.26 - Hordeum vulgare subsp. vulgare; GenBank CAD58960.1; UniProt Q8GT50
sucrose:sucrose 1-fructosyltransferase (1-SST), EC 2.4.1.99 - Hordeum vulgare subsp. vulgare; GenBank CAD98793.2; UniProt Q70LF5
invertase 1 (IbbFRUCT1;Ib2FRUCT1), EC 3.2.1.26 - Ipomoea batatas; GenBank AAD01606.1; UniProt Q9ZTX2
soluble acid invertase 3 (Ibβ-fruct3;FRUCT3), EC 3.2.1.26 - Ipomoea batatas; GenBank AAK71505.2; UniProt Q94C05
soluble acid invertase 2 (Ibainv1;Ibβ-Fruct2;Ibbetafruct2;FRUCT2), EC 3.2.1.26 - Ipomoea batatas; GenBank AAK71504.1; UniProt L8AYN8, Q94C06
inulinase (Inu1), EC 3.2.1.7 - Kluyveromyces marxianus CBS 6556; GenBank CAA48500.1; UniProt B3GQU5, P28999
inulinase (Inu1;KcINU1;KcInu;KmInu1), EC 3.2.1.7 - Kluyveromyces marxianus CBS4857 / DMKU3-1042; GenBank AAN32611.1; UniProt Q8J2P7
exoinulinase, EC 3.2.1.153 - Kluyveromyces marxianus IW9801 CGMCC0360; GenBank AAT70412.1; UniProt Q6DQX2
inulinase (Inu1), EC 3.2.1.7 - Kluyveromyces marxianus var. marxianus ATCC 12424; GenBank CAA40488.1; UniProt B3GQU5, P28999, P28999
invertase (CCW-inv), EC 3.2.1.26 - Kummerowia stipulacea; GenBank AFD62258.1; UniProt H9BP12
invertase (NCV-inv), EC 3.2.1.26 - Kummerowia stipulacea; GenBank AFD62255.1; UniProt H9BP09
invertase (CV-inv), EC 3.2.1.26 - Kummerowia stipulacea; GenBank AFD62256.1; UniProt H9BP10
invertase (NCW-inv), EC 3.2.1.26 - Kummerowia stipulacea; GenBank AFD62257.1; UniProt H9BP11
invertase (PsB), EC 3.2.1.26 - Lathyrus oleraceus; GenBank CAA52143.1; UniProt Q43818
sucrose:sucrose 1-fructosyltransferase (1-SST), EC 2.4.1.99 - Lolium arundinaceum; GenBank CAC05261.1; UniProt Q9FSV7
fructan: fructan 6G-fructosyltransferase / sucrose:fructan 6-fructosyltransferase (6G-FFT;6-FT;1-FFT;6-SFT;Lp6-SFT), EC 2.4.1.10, 2.4.1.243 - Lolium perenne; GenBank AAM14603.1; UniProt Q05G11, Q6AW26, Q8S311
fructan:fructan 6G-fructosyltransferase (6G-FFT;SSTLp6G-FFT_1;Prf3) / fructan:fructan 1F-fructosyltransferase (1-FFT), EC 2.4.1.100, 2.4.1.243 - Lolium perenne; GenBank AAM13671.1; UniProt Q05G13, Q6F4N3, Q8S337
sucrose:sucrose 1-fructosyltransferase (1-SST;FT3;Lp1-SST), EC 2.4.1.99 - Lolium perenne; GenBank AAO86693.1; UniProt A3QRG0, B0I1Q6, Q05G12, Q84RM0
fructan exohydrolase 2 (1-FEHa; Lp1-FEHa), EC 3.2.1.153 - Lolium perenne; GenBank AAY81958.1; UniProt Q108T5
exo-inulinase (Inu1), EC 3.2.1.153 - Meyerozyma guilliermondii OUC1; GenBank ABW70125.2; UniProt A5DHM6, A8W7I5
invertase (NCU04265), EC 3.2.1.26 - Neurospora crassa OR74A; GenBank CAC28747.2; UniProt Q1K7I2, Q9C214
Os04g0535600 (Vin1;OsVin1), EC 3.2.1.26 - Oryza sativa Japonica Group; GenBank CAD41518.1; UniProt A0A0P0WCW5, A0A0P0WD12, Q0JBF1, Q7XM59, Q7XU69
Os02g0106100 (Vin2;OsVin2), EC 3.2.1.26 - Oryza sativa Japonica Group; GenBank BAD28087.1; UniProt Q0E4P8, Q6ETD3
invertase (Cin1), EC 3.2.1.26 - Oxybasis rubra; GenBank CAA57389.1; UniProt Q42691
sucrose:{sucrose/fructan} 6-fructosyltransferase (6-Sst/6-Sft), EC 2.4.1.10, 2.4.1.- - Pachysandra terminalis; GenBank CBM41476.2; UniProt E3PQS3; PDB 3UGF, 3UGG, 3UGH
exo-inulinase, EC 3.2.1.153 - Papiliotrema aurea G7a; GenBank ACC61059.1; UniProt B2LYF0
exo-inulinase (Inu1), EC 3.2.1.153 - Papiliotrema aurea HYA; GenBank AFO84001.1; UniProt I7EDT5
exoinulinase (InuA1), EC 3.2.1.153 - Penicillium janthinellum B01; GenBank AEO12134.1; UniProt G3GLJ6
β-fructofuranosidase (PoFF32A), EC 3.2.1.26 - Penicillium oxalicum GXU20; GenBank AJY58099.1; UniProt A0A0D5MCQ0
exo-inulinase D (InuD; P-I), EC 3.2.1.153 - Penicillium sp. TN-88; GenBank BAC16218.1; UniProt Q8J0G1
endo-inulinase C (InuC), EC 3.2.1.7 - Penicillium sp. TN-88; GenBank BAB19132.1; UniProt Q9HFA5
sucrose:{fructan/sucrose} 6-fructosyltransferase (PpFT1;6-Sft;6-Sst), EC 2.4.1.10, 2.4.1.- - Phleum pratense; GenBank BAH30252.1; UniProt C0SSP1
fructan 6-exohydrolase (6-FEH;Pp6-FEH1), EC 3.2.1.154 - Phleum pratense; GenBank BAJ76715.1; UniProt E9RGV6
sucrose:{sucrose/fructan} 6-fructosyltransferase (6-SST;6-SFT), EC 2.4.1.10, 2.4.1.- - Poa secunda; GenBank AAG36767.1; UniProt Q9FR47
sucrose β-2,1-fructosidase (PlINV;VFPBJ_10243), EC 3.2.1.26, 2.4.1.- - Purpureocillium lilacinum; GenBank OAQ74948.1; PDB 9TDU, 9TDV, 9TDW, 9TDX
β-fructofuranosidase (SucA), EC 3.2.1.26 - Rhizopus delemar NBRC 4754; GenBank BAM95316.1; UniProt M1V4E1
β-fructofuranosidase (Inv; RdINV), EC 3.2.1.26, 2.4.1.99 - Rhodotorula dairenensis CECT 1416; GenBank QFG75712.1; UniProt A0A856TAI5; PDB 8BEQ, 8BES, 8BET, 8BEU
invertase 2 (Suc2;YIL162w), EC 3.2.1.26 - Saccharomyces cerevisiae S288c; GenBank CAA24618.1; UniProt D5MS22, P00724; PDB 4EQV
invertase (Inv1;SPCC191.11), EC 3.2.1.26 - Schizosaccharomyces pombe 972h-; GenBank CAD44470.1; UniProt O59852
invertase / β-fructofuranosidase (Inv;SoINV;Ffase), EC 3.2.1.26 - Schwanniomyces occidentalis ATCC 26077; GenBank ADN34605.1; UniProt E5D0X5, P24133; PDB 3KF3, 3KF5, 3U14, 3U75, 6S1T, 6S2B
β-fructofuranosidase, EC 3.2.1.26 - Scopulariopsis brevicaulis IFO4843; GenBank AAQ31829.1
invertase (Tiv1;TIV-1), EC 3.2.1.26 - Solanum lycopersicum; GenBank AAA34132.1; UniProt A0A220QMI6, P29000, Q41215, Q547Q0, Q8RVW4, Q8S399
invertase (Lin6;LIN6;Wiv-1), EC 3.2.1.26 - Solanum lycopersicum; GenBank AAM22409.1; UniProt O82119, P93200, Q5QEW9, Q8LRN7, Q8LRN8
acylsucrose fructofuranosidase 1 (Asff1; SnASFF1), EC 3.2.1.26 - Solanum nigrum; GenBank WDV74297.1
acylsucrose fructofuranosidase 1 (SpASFF1; Sopen03g040490), EC 3.2.1.26 - Solanum pennellii; GenBank QCH04025.1; UniProt A0A4D6U9U5
invertase (PAIN-1), EC 3.2.1.26 - Solanum tuberosum; GenBank CAA49831.1; UniProt Q43186
invertase (cwINV1;StcwINV1), EC 3.2.1.26 - Solanum tuberosum; GenBank CAA79676.1; UniProt G9IHH8, G9IHH9, G9IHI0, G9IHI1, G9IHI2, Q43172
β-fructofuranosidase (Sl-β-fruct), EC 3.2.1.26 - Sphenophorus levis; GenBank AIL92341.1; UniProt A0A088DJ59
endo-inulinase, EC 3.2.1.7 - Talaromyces purpureogenus HOK-01; GenBank BAA12320.1; UniProt O00056
inulinase, EC 3.2.1.153 - Tanozyma kutaoensis; GenBank CCF77887.1; UniProt H6SHQ3
sucrose:sucrose 1-fructosytransferase (Wft2;1-SST), EC 2.4.1.99 - Triticum aestivum; GenBank BAB82470.1; UniProt A0A161H5V1, Q8W430
sucrose:fructan 6-fructosyltransferase (Wft1;6-SFT), EC 2.4.1.10 - Triticum aestivum; GenBank BAB82469.1; UniProt A0A9R1KAC3, Q8W431
acid β-fructofuranosidase (Inv1;Vin2;TaVin2), EC 3.2.1.26 - Triticum aestivum; GenBank CAG25609.1; UniProt Q575T1
6-kesose β-2,6-fructosidase (A211;6-KEH w2), EC 3.2.1.- - Triticum aestivum; GenBank BAD99104.1; UniProt Q4W8R1
6-kesose β-2,6-fructosidase (C311;6-KEH w1), EC 3.2.1.- - Triticum aestivum; GenBank BAD99105.1; UniProt Q4W8R0
fructan:fructan 1-fructosyltransferase (1-FFT-A;Wft3), EC 2.4.1.100 - Triticum aestivum; GenBank BAE19751.1; UniProt Q4AEI9
fructan 6&1-exohydrolase (D31;6&1-FEH), EC 3.2.1.153, 3.2.1.154 - Triticum aestivum; GenBank BAE44509.1; UniProt Q3MV21
fructan 6-exohydrolase (6-FEH), EC 3.2.1.154 - Triticum aestivum; GenBank CAJ28591.1; UniProt Q2UXF7
fructan 1-exohydrolase w3 (1-FEH w3), EC 3.2.1.153 - Triticum aestivum PAJERO; GenBank CAD92365.1; UniProt B6DZC8, Q70LR2
invertase (Exin1), EC 3.2.1.26 - Triticum monococcum; GenBank AAN80141.1; UniProt Q8GT63
invertase 1 (Uf-Inv1), EC 3.2.1.26 - Uromyces viciae-fabae; GenBank CAG26671.1; UniProt Q2PCS4
fructan 1-exohydrolase (1-FEH), EC 3.2.1.153 - Vernonia herbacea; GenBank CAJ77148.1; UniProt A9JIF3
2,1-fructan:2,1-fructan 1-fructosyltransferase (Fft), EC 2.4.1.100 - Viguiera discolor; GenBank CAH18892.1; UniProt Q2WEC6
invertase (Inv1), EC 3.2.1.26 - Williopsis jadinii NRRL-Y1084; GenBank CAA73208.1; UniProt O94224
β-fructofuranosidase (Inv; Xd-INV; XdINV), EC 3.2.1.26 - Xanthophyllomyces dendrorhous ATCC MYA-131; GenBank ACL79833.1; UniProt B8YJM2, J7HDY4; PDB 5ANN, 5FIX, 5FK7, 5FK8, 5FKB, 5FKC, 5FMB, 5FMC, 5FMD, 5NSL, 5O47, 6FJE, 6FJG, 6S2G, 6S2H, 6S3Z, 6S82
invertase (Incw2;Mn1;Miniature1), EC 3.2.1.26 - Zea mays; GenBank AAF06991.1; UniProt B6UD65, O81189, Q9SBI2, Q9SPK0
invertase (Cwi1;ExInv1), EC 3.2.1.26 - Beta vulgaris; GenBank CAD19322.1; UniProt Q8L6W1
β-fructofuranosidase, EC 3.2.1.26 - Cichorium intybus; GenBank CAD12104.1; UniProt Q8RVH4
invertase, EC 3.2.1.26 - Cichorium intybus; GenBank CAA72009.1; UniProt Q9ZR55
acid invertase (CmS-AIV1), EC 3.2.1.26 - Cucumis melo; GenBank ABX55832.1; UniProt A9LST6
invertase (Inv), EC 3.2.1.26 - Fragaria x ananassa; GenBank AAD10960.1; UniProt Q9ZP42
vacuolar invertase (Vin1;GhVIN1), EC 3.2.1.26 - Gossypium hirsutum; GenBank ACQ82802.1; UniProt C4PBL7
vacuolar invertase (Vi), EC 3.2.1.26 - Nicotiana tabacum; GenBank CAC83577.2; UniProt Q8GUA3
vacuolar acid invertase (INV3), EC 3.2.1.26 - Oryza sativa; GenBank AAF87246.1; UniProt Q9LKI9
vacuolar acid invertase (INV2), EC 3.2.1.26 - Oryza sativa; GenBank AAF87245.1; UniProt Q9LKJ0
invertase (INV4; OSIGBa0134P10.8), EC 3.2.1.26 - Oryza sativa Indica Group; GenBank AAO63553.1; UniProt B8ATN7, Q01IS8, Q84TL3
β-fructofuranosidase, EC 3.2.1.26 - Penicillium roqueforti; GenBank AAQ31828.1
invertase (soluble acid), EC 3.2.1.26 - Phaseolus vulgaris; GenBank AAB68679.1; UniProt O24509
vacuolar acid invertase (PsI-1), EC 3.2.1.26 - Pisum sativum; GenBank AAM52062.1; UniProt Q8L896, Q8L897
invertase (Bfruct1), EC 3.2.1.26 - Pisum sativum; GenBank AAC17166.1; UniProt Q43079, Q43089, Q7DLZ7
acid invertase (Ai-2) (vacuolar), EC 3.2.1.26 - Prunus cerasus; GenBank AAL05427.2; UniProt Q941I4
invertase 4 (Suc4), EC 3.2.1.26 - Saccharomyces cerevisiae CLIB 227 = CBS 1171; GenBank CAA30459.1; UniProt P10596
invertase (Inv1;SPCC191.11), EC 3.2.1.26 - Schizosaccharomyces pombe 972h-; GenBank AAE51667.1; UniProt O59852
cell-wall invertase (Lin8;CwInv;Cw-Inv), EC 3.2.1.26 - Solanum lycopersicum; GenBank AAM28822.1; UniProt Q8LRN6, Q8LRN9
β-fructosidase (Lin5), EC 3.2.1.26 - Solanum lycopersicum; GenBank CAB85897.1; UniProt Q84V21, Q9LD97
β-fructofuranosidase (Suc1), EC 3.2.1.26 - Aspergillus niger B60 S33920
β-fructofuranosidase (Vi1), EC 3.2.1.26 - Beta vulgaris; GenBank CAC81825.1; UniProt Q8VXS7
invertase (AIV-18), EC 3.2.1.26 - Capsicum annuum; GenBank AAB48484.1; UniProt P93761
cell wall invertase, EC 3.2.1.26 - Carica papaya; GenBank AAL16015.1; UniProt Q944U7
invertase (Inv2;Inv*Dc2) (insoluble), EC 3.2.1.26 - Daucus carota; GenBank CAA55189.1; UniProt Q39692
invertase (NtBFruc1;NtINV), EC 3.2.1.26 - Nicotiana tabacum; GenBank CAA57428.1; UniProt Q43799, Q8W3Z9
cell wall invertase (Cin1;OsCin1;Os02g0534400), EC 3.2.1.26 - Oryza sativa Japonica Group; GenBank BAD29294.1; UniProt Q0E0P0, Q8S922
invertase (Rit1), EC 3.2.1.26 - Oryza sativa Japonica Group; GenBank AAD10239.1; UniProt Q9ZTW9